A pathway in Equus caballus.

Interactions:
- NOG -- BMP7
- BMP7 leads to BMPR1A
- BMPR1A leads to CTNNB1
- CTNNB1 -- NOTCH1
- CTNNB1 -- CDC73
- NOTCH1 -- CTNNB1
- CDC73 -- LEO1
- LEO1 -- CTNNB1
- LEO1 -- CDC73
- LEO1 -- RTF1
- RTF1 -- STAT1
- RTF1 -- PAF1
- RTF1 -- CDC73
- RTF1 -- CTR9
- STAT1 -- EXT1
- PAF1 -- CDC73
- PAF1 -- LEO1
- PAF1 -- RTF1
- CTR9 -- PAF1
- CTR9 -- CDC73
- CTR9 -- RTF1
- CER1 -- WNT8A
- TGFB1 -- SMAD3
- TGFB1 -- SMAD2
- TGFB1 leads to SMAD4
- TGFB1 leads to PTHLH
- SMAD3 -- NOTCH1
- SMAD3 -- RAB38
- SMAD3 -- DAB2
- SMAD3 inhibits APC
- SMAD3 -- EPB41L5
- SMAD3 -- SMAD2
- SMAD3 -- SMAD4
- SMAD3 -- CTNNB1
- SMAD3 -- FOXH1
- SMAD3 -- BPTF
- RAB38 -- SMAD2
- RAB38 -- SMAD4
- SMAD2 -> NODAL (transcription/translation)
- SMAD2 -- DAB2
- SMAD2 -- EPB41L5
- SMAD2 -- SMAD4
- SMAD2 -- CTNNB1
- SMAD2 -- FOXH1
- SMAD2 -- BPTF
- SMAD2 -> NANOG (transcription/translation)
- NODAL leads to SMAD2
- SMAD4 inhibits APC
- SMAD4 -- SMAD3
- SMAD4 -- CTNNB1
- SMAD4 -- STAT1
- SMAD4 -- GATA6
- SMAD4 -- GATA4
- APC -- SMAD2
- APC -- CTNNB1
- GATA6 -- NKX2-1
- GATA6 -- GATA4
- NKX2-1 -- MIXL1
- GATA4 -- SMAD3
- GATA4 -- SMAD2
- GATA4 -- SMAD4
- FOXH1 -> NODAL (transcription/translation)
- FOXH1 -- SMAD4
- FOXH1 -> BPTF (transcription/translation)
- NANOG -> NODAL (transcription/translation)
- NANOG -- GDF3
- NANOG -> EOMES (transcription/translation)
- NANOG -- BPTF
- NANOG -> POU5F1 (transcription/translation)
- NANOG -- CDC73
- NANOG -- HOXA1
- POU5F1 -- LAMC1
- POU5F1 -- CTNNB1
- POU5F1 -- BPTF
- POU5F1 -- PAF1
- POU5F1 -- SOX2
- POU5F1 -> NANOG (transcription/translation)
- POU5F1 -- CDC73
- POU5F1 -- LEO1
- POU5F1 -- OTX2
- SOX2 -> DKK1 (transcription/translation)
- SOX2 -> NOTCH1 (transcription/translation)
- SOX2 -- CTNNB1
- SOX2 -> NKX2-1 (transcription/translation)
- SOX2 -- PAF1
- SOX2 -> NANOG (transcription/translation)
- SOX2 -- POU5F1
- SOX2 -- CDC73
- SOX2 -- LEO1
- SOX2 -> PTHLH (transcription/translation)
- SOX2 -- CTR9
- SOX2 -> ONECUT1 (transcription/translation)
- ONECUT1 -> FOXA2 (transcription/translation)
- ONECUT1 -- NR3C1
- ONECUT1 leads to HNF1B
- FOXA2 -> SOX2 (transcription/translation)
- FOXA2 -> HHEX (transcription/translation)
- FOXA2 -> SIAH2 (transcription/translation)
- OTX2 -- MIXL1
- OTX2 -- FOXA2
- OTX2 -- LHX1
- LHX1 -- FOXA2
- HOXA1 -- PAX9
- PAX9 -- TBX21
- SFRP1 -- WNT8A
- WNT3 leads to DKK1 (PMID 18403408)
- MIR653 inhibits MIR653 Targets (Induced in Stem Cells) (PLCH1, WDFY2, SESN1, DDAH1, PBX1, PARP8, HPRT1, TCF4, ACACA, TRERF1)
- MIR653 inhibits MIR653 Targets (Induced in Ectoderm) (WDFY2, PARP8, RGS10, CUL4B, SESN1, SCHIP1, PLCH1, TRIM5 (LOC100069440), CEP250, PBX1, SLC2A12, EMSY, ATP8B2, HPRT1, VAV3, TCF4)
- MIR373 inhibits MIR373 Targets (Induced in Stem Cells) (RARG, GRHL2, ASCC3, NABP2, ZNF462, MBTD1, TOX, TRERF1)
- MIR373 inhibits TOX3
- MAP2K3 -- SMAD3
- MAP2K3 -- SMAD2
- MAP2K3 -- SMAD4
- MIR375 inhibits MIR375 Targets (Induced in Stem Cells) (UBR5, SOX21, C1QBP, ZIC3, TRIM71, DNMT3B, WDHD1, JARID2, CTBP2, MTF2, ZIC5, AEBP2, NCAPG2, ZNF281, GRHL2, TET1)
- MIR375 inhibits MIR375 Targets (Induced in Ectoderm) (ELK4, DIP2A, PIAS1, CRTC1, AHDC1, PBX3, NLK, BCORL1, ZFHX4)
- MIR132 inhibits MIR132 Targets (Induced in Stem Cells) (SFMBT1, MBTD1, LRPPRC, TAF4B, TAF5, FOXO1, FOXN3, WWC1, AEBP2, SP4, RARG)
- MIR132 inhibits MIR132 Targets (Induced in Ectoderm) (BTAF1, ZFHX4, PAX3, ZBTB17)
- MIR141 inhibits MIR141 Targets (Induced in Stem Cells) (CDYL, NME1 (NME2), RFX7, RARG, FOXN3, NAA15, MBTD1, CTBP2, CEBPZ, WWC1, PBX1, KDM4A, SP4, TCF7L1, ZNF462, MAD2L2, AEBP2, ASCC3, TCEAL2 (TCEAL4), GLI2)
- PRDM14 -- WNT8A
- HOXC11 -- SMAD3
- HOXC11 -- TBX21
- CAND1 -- TNRC6C
- TNRC6C -- PABPC1
- GATA6 needs SOX7 (dashed line)
- GATA4 needs SOX7 (dashed line)
- FOXA1 -- DUSP4
- DUSP4 -- APP
- ELAVL1 -- DUSP5
- EZH2 -- CTNNB1
- EZH2 -> ONECUT1 (transcription/translation)
- EZH2 -> DUSP2 (transcription/translation)
- JARID2 -- GATA4
- JARID2 -> SOX17 (transcription/translation)
- SOX17 inhibits LEF1
- SOX17 inhibits TCF7

Genes and proteins (145): STAT1, NANOG, CDYL, SFMBT1, UBR5, SOX21, C1QBP, BTAF1, ZIC3, PTHLH, EPB41L5, LAMC1, PRDM14, SMAD3, NME2, RTF1, RFX7, TGFB1, NODAL, RARG, BPTF, TRIM71, SOX17, FOXN3, GATA4, MBTD1, HNF1B, NAA15, PAX9, LRPPRC, LEO1, OTX2, CTBP2, CEBPZ, DAB2, WWC1, DNMT3B, SFRP1, GDF3, WDHD1, PBX1, KDM4A, NOTCH1, SP4, HOXA1, EXT1, PAF1, JARID2, PABPC1, EOMES, POU5F1, ONECUT1, TCF7L1, FOXA1, NKX2-1, CTNNB1, TCF7, MIXL1, ZNF462, CTR9, TAF4B, DUSP5, SMAD4, ZFHX4, TAF5, WNT8A, ELAVL1, MAD2L2, CER1, FOXA2, FOXO1, MTF2, DKK1, ZIC5, PAX3, APP, AEBP2, TNRC6C, BMPR1A, TBX21, SMAD2, NCAPG2, CAND1, BMP7, SOX2, ASCC3, NOG, ZBTB17, DUSP4, CDC73, ZNF281, LEF1, HOXC11, GRHL2, TCEAL4, HHEX, GATA6, TET1, GLI2, LHX1, MIR653, ELK4, DIP2A, PIAS1, CRTC1, AHDC1, PBX3, NLK, BCORL1, PLCH1, WDFY2, PARP8, SESN1, RGS10, CUL4B, DDAH1, NABP2, ELP4, SCHIP1, LOC100069440, CEP250, PHF6, HPRT1, TCF4, TOX3, SLC2A12, ACACA, EMSY, TOX, TRERF1, ATP8B2, VAV3, MIR375, MIR141, MIR132, NR3C1, DUSP2, EZH2, FOXH1, SIAH2, RAB38, APC, SOX7, MAP2K3, WNT3

Pathway name: Endoderm differentiation
Equus caballus pathway, WikiPathways WP2853
This pathway was inferred from Homo sapiens pathway WP2853.gpml (WP2853_r141621) with a 93.0% conversion rate.
Classified as: regulatory pathway

Model depicting endoderm specification based on the literature and highly enriched gene expression profiles via comparison across dozens of independent induced and embryonic pluripotent stem cell lines, following differentiation to multiple lineages (ectoderm, mesoderm, endoderm, embryoid body). The underlying genomic data can be obtained from 
www.synapse.org.

Proteins on this pathway have targeted assays available via the CPTAC Assay Portal.

Diagram labels: Nucleus
Literature for components:
- DUSP2: PMID 23592794
- FOXH1: PMID 21741376
- SIAH2: PMID 24823357
- APC: PMID 20805471
- SOX7: PMID 15542856
- MAP2K3: PMID 22960178
References:
- Kang et al. (2014) Siah ubiquitin ligases modulate nodal signaling during zebrafish embryonic development. Molecules and Cells. PMID 24823357
- Putzke et al. (2010) Repression of Wnt signaling by a Fer-type nonreceptor tyrosine kinase. Proc Natl Acad Sci USA. PMID 20805471
- Tsuneyoshi et al. (2012) The SMAD2/3 corepressor SNON maintains pluripotency through selective repression of mesendodermal genes in human ES cells. Genes Dev.. PMID 23154981
- Lewis SL et al. (2008) Dkk1 and Wnt3 interact to control head morphogenesis in the mouse. Development. PMID 18403408
- Sui et al. (2012) FGF signaling via MAPK is required early and improves Activin A-induced definitive endoderm formation from human embryonic stem cells. Biochem Biophys Res Commun.. PMID 22960178
- Chappell et al. (2013) MYC/MAX control ERK signaling and pluripotency by regulation of dual-specificity phosphatases 2 and 7 Genes Dev. PMID 23592794
- Bourillot et al. (2009) Novel STAT3 target genes exert distinct roles in the inhibition of mesoderm and endoderm differentiation in cooperation with Nanog. Stem Cells. PMID 19544440
- Kim et al. (2011) Chromatin and transcriptional signatures for Nodal signaling during endoderm formation in hESCs Developmental Biology. PMID 21741376
- Futaki et al. (2004) Sox7 plays crucial roles in parietal endoderm differentiation in F9 embryonal carcinoma cells through regulating Gata-4 and Gata-6 expression. Mol Cell Biol.. PMID 15542856